Fatty acid degradation - Streptomyces seoulensis
KEGG pathway sseo00071
Organism: Streptomyces seoulensis (Prokaryotes > Bacteria > Actinomycetota > Streptomyces)
Genes are placed on KEGG's reference pathway by orthology. The organism may not use every step.
Class: Metabolism > Lipid metabolism

[beta-Oxidation (module M00087, complete in this genome)]
Step 1: Palmitoyl-CoA => trans-Hexadec-2-enoyl-CoA. Palmitoyl-CoA + FAD <=> trans-Hexadec-2-enoyl-CoA + FADH2 (R01279, EC 1.3.8.7, 1.3.8.8). Catalysed by acyl-CoA dehydrogenase: D0Z67_05395; long-chain-acyl-CoA dehydrogenase: D0Z67_10210.
Step 2: trans-Hexadec-2-enoyl-CoA <=> (S)-3-Hydroxyhexadecanoyl-CoA. (S)-3-Hydroxyhexadecanoyl-CoA <=> trans-Hexadec-2-enoyl-CoA + H2O (R04738, EC 4.2.1.17). Catalysed by enoyl-CoA hydratase: D0Z67_20435; 3-hydroxyacyl-CoA dehydrogenase / enoyl-CoA hydratase / 3-hydroxybutyryl-CoA epimerase: D0Z67_24630.
Step 3: (S)-3-Hydroxyhexadecanoyl-CoA <=> 3-Oxopalmitoyl-CoA. (S)-3-Hydroxyhexadecanoyl-CoA + NAD+ <=> 3-Oxopalmitoyl-CoA + NADH + H+ (R04737, EC 1.1.1.35). Catalysed by 3-hydroxyacyl-CoA dehydrogenase / enoyl-CoA hydratase / 3-hydroxybutyryl-CoA epimerase: D0Z67_24630.
Step 4: 3-Oxopalmitoyl-CoA <=> Tetradecanoyl-CoA + Acetyl-CoA. Tetradecanoyl-CoA + Acetyl-CoA <=> CoA + 3-Oxopalmitoyl-CoA (R03991, EC 2.3.1.16). Catalysed by acetyl-CoA acyltransferase: D0Z67_22970.
Step 5: Tetradecanoyl-CoA => trans-Tetradec-2-enoyl-CoA. Tetradecanoyl-CoA + FAD <=> trans-Tetradec-2-enoyl-CoA + FADH2 (R03990, EC 1.3.8.7, 1.3.8.8). Catalysed by acyl-CoA dehydrogenase: D0Z67_05395; long-chain-acyl-CoA dehydrogenase: D0Z67_10210.
Step 6: trans-Tetradec-2-enoyl-CoA <=> (S)-3-Hydroxytetradecanoyl-CoA. (S)-3-Hydroxytetradecanoyl-CoA <=> trans-Tetradec-2-enoyl-CoA + H2O (R04740, EC 4.2.1.17). Catalysed by enoyl-CoA hydratase: D0Z67_20435; 3-hydroxyacyl-CoA dehydrogenase / enoyl-CoA hydratase / 3-hydroxybutyryl-CoA epimerase: D0Z67_24630.
Step 7: (S)-3-Hydroxytetradecanoyl-CoA <=> 3-Oxotetradecanoyl-CoA. (S)-3-Hydroxytetradecanoyl-CoA + NAD+ <=> 3-Oxotetradecanoyl-CoA + NADH (R04739, EC 1.1.1.35). Catalysed by 3-hydroxyacyl-CoA dehydrogenase / enoyl-CoA hydratase / 3-hydroxybutyryl-CoA epimerase: D0Z67_24630.
Step 8: 3-Oxotetradecanoyl-CoA <=> Lauroyl-CoA + Acetyl-CoA. Lauroyl-CoA + Acetyl-CoA <=> CoA + 3-Oxotetradecanoyl-CoA (R03858, EC 2.3.1.16). Catalysed by acetyl-CoA acyltransferase: D0Z67_22970.
Step 9: Lauroyl-CoA => 2-trans-Dodecenoyl-CoA. Lauroyl-CoA + FAD <=> 2-trans-Dodecenoyl-CoA + FADH2 (R03857, EC 1.3.8.7, 1.3.8.8). Catalysed by acyl-CoA dehydrogenase: D0Z67_05395; long-chain-acyl-CoA dehydrogenase: D0Z67_10210.
Step 10: 2-trans-Dodecenoyl-CoA <=> (S)-3-Hydroxydodecanoyl-CoA. (S)-3-Hydroxydodecanoyl-CoA <=> 2-trans-Dodecenoyl-CoA + H2O (R04170, EC 4.2.1.17). Catalysed by enoyl-CoA hydratase: D0Z67_20435; 3-hydroxyacyl-CoA dehydrogenase / enoyl-CoA hydratase / 3-hydroxybutyryl-CoA epimerase: D0Z67_24630.
Step 11: (S)-3-Hydroxydodecanoyl-CoA <=> 3-Oxododecanoyl-CoA. (S)-3-Hydroxydodecanoyl-CoA + NAD+ <=> 3-Oxododecanoyl-CoA + NADH + H+ (R04741, EC 1.1.1.35). Catalysed by 3-hydroxyacyl-CoA dehydrogenase / enoyl-CoA hydratase / 3-hydroxybutyryl-CoA epimerase: D0Z67_24630.
Step 12: 3-Oxododecanoyl-CoA <=> Decanoyl-CoA + Acetyl-CoA. Decanoyl-CoA + Acetyl-CoA <=> CoA + 3-Oxododecanoyl-CoA (R04742, EC 2.3.1.16). Catalysed by acetyl-CoA acyltransferase: D0Z67_22970.
Step 13: Decanoyl-CoA => trans-Dec-2-enoyl-CoA. Decanoyl-CoA + FAD <=> trans-Dec-2-enoyl-CoA + FADH2 (R04754, EC 1.3.8.7, 1.3.8.8). Catalysed by acyl-CoA dehydrogenase: D0Z67_05395; long-chain-acyl-CoA dehydrogenase: D0Z67_10210.
Step 14: trans-Dec-2-enoyl-CoA <=> (S)-Hydroxydecanoyl-CoA. (S)-Hydroxydecanoyl-CoA <=> trans-Dec-2-enoyl-CoA + H2O (R04744, EC 4.2.1.17). Catalysed by enoyl-CoA hydratase: D0Z67_20435; 3-hydroxyacyl-CoA dehydrogenase / enoyl-CoA hydratase / 3-hydroxybutyryl-CoA epimerase: D0Z67_24630.
Step 15: (S)-Hydroxydecanoyl-CoA <=> 3-Oxodecanoyl-CoA. Reaction R04743. No gene is listed for this step.
Step 16: 3-Oxodecanoyl-CoA <=> Octanoyl-CoA + Acetyl-CoA. Octanoyl-CoA + Acetyl-CoA <=> CoA + 3-Oxodecanoyl-CoA (R03778, EC 2.3.1.16). Catalysed by acetyl-CoA acyltransferase: D0Z67_22970.
Step 17: Octanoyl-CoA => trans-Oct-2-enoyl-CoA. Octanoyl-CoA + FAD <=> trans-Oct-2-enoyl-CoA + FADH2 (R03777, EC 1.3.8.7, 1.3.8.8). Catalysed by acyl-CoA dehydrogenase: D0Z67_05395; long-chain-acyl-CoA dehydrogenase: D0Z67_10210.
Step 18: trans-Oct-2-enoyl-CoA <=> (S)-3-Hydroxyoctanoyl-CoA. (S)-3-Hydroxyoctanoyl-CoA <=> trans-Oct-2-enoyl-CoA + H2O (R04746, EC 4.2.1.17). Catalysed by enoyl-CoA hydratase: D0Z67_20435; 3-hydroxyacyl-CoA dehydrogenase / enoyl-CoA hydratase / 3-hydroxybutyryl-CoA epimerase: D0Z67_24630.
Step 19: (S)-3-Hydroxyoctanoyl-CoA <=> 3-Oxooctanoyl-CoA. (S)-3-Hydroxyoctanoyl-CoA + NAD+ <=> 3-Oxooctanoyl-CoA + NADH + H+ (R04745, EC 1.1.1.35). Catalysed by 3-hydroxyacyl-CoA dehydrogenase / enoyl-CoA hydratase / 3-hydroxybutyryl-CoA epimerase: D0Z67_24630.
Step 20: 3-Oxooctanoyl-CoA <=> Hexanoyl-CoA + Acetyl-CoA. Hexanoyl-CoA + Acetyl-CoA <=> CoA + 3-Oxooctanoyl-CoA (R04747, EC 2.3.1.16). Catalysed by acetyl-CoA acyltransferase: D0Z67_22970.
Step 21: Hexanoyl-CoA => trans-Hex-2-enoyl-CoA. Hexanoyl-CoA + FAD <=> trans-Hex-2-enoyl-CoA + FADH2 (R04751, EC 1.3.8.7, 1.3.8.8). Catalysed by acyl-CoA dehydrogenase: D0Z67_05395; long-chain-acyl-CoA dehydrogenase: D0Z67_10210.
Step 22: trans-Hex-2-enoyl-CoA <=> (S)-Hydroxyhexanoyl-CoA. (S)-Hydroxyhexanoyl-CoA <=> trans-Hex-2-enoyl-CoA + H2O (R04749, EC 4.2.1.17). Catalysed by enoyl-CoA hydratase: D0Z67_20435; 3-hydroxyacyl-CoA dehydrogenase / enoyl-CoA hydratase / 3-hydroxybutyryl-CoA epimerase: D0Z67_24630.
Step 23: (S)-Hydroxyhexanoyl-CoA <=> 3-Oxohexanoyl-CoA. (S)-Hydroxyhexanoyl-CoA + NAD+ <=> 3-Oxohexanoyl-CoA + NADH + H+ (R04748, EC 1.1.1.35). Catalysed by 3-hydroxyacyl-CoA dehydrogenase / enoyl-CoA hydratase / 3-hydroxybutyryl-CoA epimerase: D0Z67_24630.
Step 24: 3-Oxohexanoyl-CoA <=> Butanoyl-CoA + Acetyl-CoA. Acetyl-CoA + Butanoyl-CoA <=> CoA + 3-Oxohexanoyl-CoA (R01177, EC 2.3.1.16, 2.3.1.9). Catalysed by acetyl-CoA C-acetyltransferase: D0Z67_20135, D0Z67_24625, D0Z67_11480; acetyl-CoA acyltransferase: D0Z67_22970.
Step 25: Butanoyl-CoA => Crotonoyl-CoA. Butanoyl-CoA + FAD <=> FADH2 + Crotonoyl-CoA (R01175, EC 1.3.8.7). Catalysed by acyl-CoA dehydrogenase: D0Z67_05395.
Step 26: Crotonoyl-CoA <=> (S)-3-Hydroxybutanoyl-CoA. (S)-3-Hydroxybutanoyl-CoA <=> Crotonoyl-CoA + H2O (R03026, EC 4.2.1.17). Catalysed by enoyl-CoA hydratase: D0Z67_20435; 3-hydroxyacyl-CoA dehydrogenase / enoyl-CoA hydratase / 3-hydroxybutyryl-CoA epimerase: D0Z67_24630.
Step 27: (S)-3-Hydroxybutanoyl-CoA <=> Acetoacetyl-CoA. (S)-3-Hydroxybutanoyl-CoA + NAD+ <=> Acetoacetyl-CoA + NADH + H+ (R01975, EC 1.1.1.35). Catalysed by 3-hydroxyacyl-CoA dehydrogenase / enoyl-CoA hydratase / 3-hydroxybutyryl-CoA epimerase: D0Z67_24630.
Step 28: Acetoacetyl-CoA <=> Acetyl-CoA. 2 Acetyl-CoA <=> CoA + Acetoacetyl-CoA (R00238, EC 2.3.1.16, 2.3.1.9). Catalysed by acetyl-CoA C-acetyltransferase: D0Z67_20135, D0Z67_24625, D0Z67_11480; acetyl-CoA acyltransferase: D0Z67_22970.

[Further reactions]
  Hexadecanoic acid <=> Palmitoyl-CoA. ATP + Hexadecanoic acid + CoA <=> AMP + Palmitoyl-CoA + Diphosphate (R01280, EC 6.2.1.3). Catalysed by long-chain-fatty-acid---CoA ligase: D0Z67_22540, D0Z67_24235, D0Z67_25285, D0Z67_00540, D0Z67_07510, D0Z67_09215, D0Z67_16725.
  (S)-3-Hydroxybutanoyl-CoA <=> (R)-3-Hydroxybutanoyl-CoA (R03276, EC 5.1.2.3). Catalysed by 3-hydroxyacyl-CoA dehydrogenase / enoyl-CoA hydratase / 3-hydroxybutyryl-CoA epimerase: D0Z67_24630.
  Glutaryl-CoA => Crotonoyl-CoA. Glutaryl-CoA + FAD <=> FADH2 + Crotonoyl-CoA + CO2 (R02487, EC 1.3.8.6). Catalysed by glutaryl-CoA dehydrogenase: D0Z67_27060, D0Z67_05645.
  Primary alcohol <=> Aldehyde. Primary alcohol + NAD+ <=> Aldehyde + NADH + H+ (R00623, EC 1.1.1.1). Catalysed by S-(hydroxymethyl)glutathione dehydrogenase / alcohol dehydrogenase: D0Z67_05470; alcohol dehydrogenase, propanol-preferring: D0Z67_25330.
  Aldehyde <=> Fatty acid. Aldehyde + NAD+ + H2O <=> Fatty acid + NADH + H+ (R00631, EC 1.2.1.3). Catalysed by aldehyde dehydrogenase (NAD+): D0Z67_18250, D0Z67_25610, D0Z67_16060.
  Fatty acid => alpha-Hydroxy fatty acid. [Reduced NADPH---hemoprotein reductase] + Fatty acid + Oxygen <=> alpha-Hydroxy fatty acid + [Oxidized NADPH---hemoprotein reductase] + H2O (R04121, EC 1.14.14.1). Catalysed by cytochrome P450 / NADPH-cytochrome P450 reductase: D0Z67_27605.
  Oxidized rubredoxin => Reduced rubredoxin. 2 Reduced rubredoxin + NAD+ + H+ <=> 2 Oxidized rubredoxin + NADH (R02000, EC 1.18.1.3). Catalysed by 3-phenylpropionate/trans-cinnamate dioxygenase ferredoxin reductase component: D0Z67_07370, D0Z67_08810.

[Modules complete in this genome]
  beta-Oxidation, acyl-CoA synthesis (M00086)
  beta-Oxidation (M00087)
